MapMan bin: Protein biosynthesis > translation initiation > Pre-Initiation Complex (PIC) module > eIF2 Met-tRNA binding factor activity > eIF2-GDP recycling complex (eIF2B) > component eIF2B-epsilon
Species: Aquilegia oxysepala
Database: MapMan bin assignment (PLAZA 5.0)
Identifier: 17.4.1.2.3.5
Parent bin: Protein biosynthesis > translation initiation > Pre-Initiation Complex (PIC) module > eIF2 Met-tRNA binding factor activity > eIF2-GDP recycling complex (eIF2B)

Genes assigned to this bin (1):
- Aqoxy2G04020
